Organism: Circinella minor. Proteins placed by automatic annotation (unreviewed entries).

Sub-pathway: L-histidine from 5-phospho-alpha-D-ribose 1-diphosphate
Step 1 of 9: ATP phosphoribosyltransferase (EC 2.4.2.17). Genes: INT45_003243 (A0A8H7SBL1)
  1-(5-phospho-beta-D-ribosyl)-ATP + diphosphate = 5-phospho-alpha-D-ribose 1-diphosphate + ATP [RHEA:18473]
Step 3 of 9: phosphoribosyl-AMP cyclohydrolase (EC 3.5.4.19); phosphoribosyl-ATP diphosphatase (EC 3.6.1.31); histidinol dehydrogenase (EC 1.1.1.23). Genes: INT45_008143 (A0A8H7RXT1)
  1-(5-phospho-beta-D-ribosyl)-5'-AMP + H2O = 1-(5-phospho-beta-D-ribosyl)-5-[(5-phospho-beta-D-ribosylamino)methylideneamino]imidazole-4-carboxamide [RHEA:20049]
  1-(5-phospho-beta-D-ribosyl)-ATP + H2O = 1-(5-phospho-beta-D-ribosyl)-5'-AMP + diphosphate + H(+) [RHEA:22828]
  L-histidinol + 2 NAD(+) + H2O = L-histidine + 2 NADH + 3 H(+) [RHEA:20641]
Step 4 of 9: 1-(5-phosphoribosyl)-5-[(5-phosphoribosylamino)methylideneamino]imidazole-4-carboxamide isomerase (EC 5.3.1.16). Genes: INT45_005949 (A0A8H7SBI0)
  1-(5-phospho-beta-D-ribosyl)-5-[(5-phospho-beta-D-ribosylamino)methylideneamino]imidazole-4-carboxamide = 5-[(5-phospho-1-deoxy-D-ribulos-1-ylimino)methylamino]-1-(5-phospho-beta-D-ribosyl)imidazole-4-carboxamide [RHEA:15469]
Step 5 of 9: imidazole glycerol-phosphate synthase (EC 4.3.2.10); glutaminase (EC 3.5.1.2). Genes: INT45_008035 (A0A8H7SA94)
  5-[(5-phospho-1-deoxy-D-ribulos-1-ylimino)methylamino]-1-(5-phospho-beta-D-ribosyl)imidazole-4-carboxamide + L-glutamine = D-erythro-1-(imidazol-4-yl)glycerol 3-phosphate + 5-amino-1-(5-phospho-beta-D-ribosyl)imidazole-4-carboxamide + L-glutamate + H(+) [RHEA:24793]
  L-glutamine + H2O = L-glutamate + NH4(+) [RHEA:15889]
Step 6 of 9: imidazoleglycerol-phosphate dehydratase (EC 4.2.1.19). Genes: INT45_002023 (A0A8H7SDX1)
  D-erythro-1-(imidazol-4-yl)glycerol 3-phosphate = 3-(imidazol-4-yl)-2-oxopropyl phosphate + H2O [RHEA:11040]
Step 8 of 9: histidinol-phosphatase (EC 3.1.3.15). Genes: INT45_002482 (A0A8H7SBB4)
  L-histidinol phosphate + H2O = L-histidinol + phosphate [RHEA:14465]

Pathway: L-histidine biosynthesis (amino-acid biosynthesis) in Circinella minor.
